Organism: Vibrio tapetis subsp. tapetis. Proteins placed by automatic annotation (unreviewed entries).

Sub-pathway: malonyl-CoA from acetyl-CoA
Step 1 of 1: biotin carboxylase (EC 6.3.4.14). Genes: accC (VTAP4600_A2898, A0A2N8ZG26)
  N(6)-biotinyl-L-lysyl-[protein] + hydrogencarbonate + ATP = N(6)-carboxybiotinyl-L-lysyl-[protein] + ADP + phosphate + H(+) [RHEA:13501]
Step 1 of 1: acetyl-CoA carboxytransferase (EC 2.1.3.15). Genes: accD (VTAP4600_A2161, A0A2N8ZE28), accA (VTAP4600_A2328, A0A2N8ZEF3)
  N(6)-carboxybiotinyl-L-lysyl-[protein] + acetyl-CoA = N(6)-biotinyl-L-lysyl-[protein] + malonyl-CoA [RHEA:54728]

Pathway: malonyl-CoA biosynthesis (lipid metabolism) in Vibrio tapetis subsp. tapetis.
